Pathway: Quorum sensing - Dactylosporangium sp. AC04546
KEGG pathway dact02024
Organism: Dactylosporangium sp. AC04546 (Prokaryotes > Bacteria > Actinomycetota > Dactylosporangium)
Projected from a reference pathway through KEGG orthologs, so not all of it need apply to this organism.
Only part of this genome's gene assignments is listed here.
Class: Cellular Processes > Cellular community - prokaryotes

[Genes]
- KZZ52_20140: phospholipase C, phosphocholine-specific [K01114; EC 3.1.4.3]
- ribA (KZZ52_40355): GTP cyclohydrolase II [K01497; EC 3.5.4.25]
- KZZ52_05900: AMP-binding protein [K01897; EC 6.2.1.3]
- KZZ52_14840: AMP-binding protein [K01897; EC 6.2.1.3]
- KZZ52_48865: AMP-binding protein [K01897; EC 6.2.1.3]
- KZZ52_18295: branched-chain amino acid ABC transporter ATP-binding protein/permease [K01995]
- KZZ52_23655: ABC transporter ATP-binding protein [K01996]
- KZZ52_24645: ATP-binding cassette domain-containing protein [K01996]
- KZZ52_27485: ABC transporter ATP-binding protein [K01996]
- KZZ52_47275: ABC transporter ATP-binding protein [K01996]
- KZZ52_48405: branched-chain amino acid ABC transporter permease [K01998]
- KZZ52_10165: ABC transporter substrate-binding protein [K01999]
- KZZ52_16580: ABC transporter substrate-binding protein [K01999]
- KZZ52_18270: ABC transporter substrate-binding protein [K01999]
- KZZ52_34100: ABC transporter substrate-binding protein [K01999]
- KZZ52_34835: ABC transporter substrate-binding protein [K01999]
- KZZ52_43555: ABC transporter substrate-binding protein [K01999]
- KZZ52_47260: amino acid ABC transporter substrate-binding protein [K01999]
- KZZ52_59405: ABC transporter substrate-binding protein [K01999]
- KZZ52_42990: ABC transporter substrate-binding protein [K02035]
- KZZ52_43125: ABC transporter permease [K02054]
- KZZ52_29220: ABC transporter substrate-binding protein [K02055]
- secA2 (KZZ52_11435): preprotein translocase subunit SecA [K03070; EC 7.4.2.8]
- secA2 (KZZ52_38315): preprotein translocase subunit SecA [K03070; EC 7.4.2.8]
- secA (KZZ52_55035): preprotein translocase subunit SecA [K03070; EC 7.4.2.8]
- secE (KZZ52_56520): preprotein translocase subunit SecE [K03073]
- secG (KZZ52_09420): preprotein translocase subunit SecG [K03075]
- secY (KZZ52_56335): preprotein translocase subunit SecY [K03076]
- ffh (KZZ52_07565): signal recognition particle subunit SRP54 [K03106; EC 3.6.5.4]
- ftsY (KZZ52_07540): fused signal recognition particle receptor [K03110]
- yajC (KZZ52_48340): preprotein translocase subunit YajC [K03210]
- yidC (KZZ52_10670): YidC/Oxa1 family membrane protein insertase [K03217]
- yidC (KZZ52_60125): YidC/Oxa1 family membrane protein insertase [K03217]
- KZZ52_03140: Crp/Fnr family transcriptional regulator [K10914]
- KZZ52_37720: cyclic nucleotide-binding domain-containing protein [K10914]
- ribD (KZZ52_48105): diaminohydroxyphosphoribosylaminopyrimidine deaminase / 5-amino-6-(5-phosphoribosylamino)uracil reductase [K11752; EC 3.5.4.26, 1.1.1.193]
- secD (KZZ52_32815): SecD/SecF fusion protein [K12257]
- KZZ52_02935: ABC transporter ATP-binding protein [K15583]
- KZZ52_16005: ABC transporter ATP-binding protein [K15583]
- KZZ52_26040: APC family permease [K20265]
